CMP-3-deoxy-D-manno-octulosonate biosynthesis in Terriglobus roseus

Class: Nucleotide-sugar biosynthesis. Proteins placed by automatic annotation (unreviewed entries).

Sub-pathway: CMP-3-deoxy-D-manno-octulosonate from 3-deoxy-D-manno-octulosonate and CTP
Step 1 of 1: 3-deoxy-manno-octulosonate cytidylyltransferase (EC 2.7.7.38). Genes: kdsB (SAMN05444167_2808, A0A1G7MHQ7)
  3-deoxy-alpha-D-manno-oct-2-ulosonate + CTP = CMP-3-deoxy-beta-D-manno-octulosonate + diphosphate [RHEA:23448]
